# Cysteine and methionine metabolism - Caldibacillus thermoamylovorans
KEGG pathway bthv00270
Organism: Caldibacillus thermoamylovorans (Prokaryotes > Bacteria > Bacilli > Caldibacillus)
Genes are placed on KEGG's reference pathway by orthology. The organism may not use every step.
Class: Metabolism > Amino acid metabolism

Methionine biosynthesis, aspartate => homoserine => methionine (module M00017, complete in this genome)
(1) L-Aspartate => 4-Phospho-L-aspartate. ATP + L-Aspartate <=> ADP + 4-Phospho-L-aspartate (R00480, EC 2.7.2.4). Catalysed by aspartate kinase: CQJ30_09950, CQJ30_08530.
(2) 4-Phospho-L-aspartate => L-Aspartate 4-semialdehyde. L-Aspartate 4-semialdehyde + Orthophosphate + NADP+ <=> 4-Phospho-L-aspartate + NADPH + H+ (R02291, EC 1.2.1.11). Catalysed by aspartate-semialdehyde dehydrogenase: CQJ30_08525.
(3) L-Aspartate 4-semialdehyde <=> L-Homoserine. L-Homoserine + NAD+ <=> L-Aspartate 4-semialdehyde + NADH + H+ (R01773, EC 1.1.1.3). Catalysed by homoserine dehydrogenase: CQJ30_16630, CQJ30_09795. Alternatively: L-Homoserine + NADP+ <=> L-Aspartate 4-semialdehyde + NADPH + H+ (R01775, EC 1.1.1.3). Catalysed by homoserine dehydrogenase: CQJ30_16630, CQJ30_09795.
(4) L-Homoserine <=> O-Succinyl-L-homoserine. Succinyl-CoA + L-Homoserine <=> CoA + O-Succinyl-L-homoserine (R01777, EC 2.3.1.46). Catalysed by homoserine O-succinyltransferase/O-acetyltransferase: CQJ30_04890.
(5) O-Succinyl-L-homoserine => L-Cystathionine. O-Succinyl-L-homoserine + L-Cysteine <=> L-Cystathionine + Succinate (R03260, EC 2.5.1.48). Catalysed by cystathionine gamma-synthase: CQJ30_16975.
(6) From the product of step 3: L-Homoserine => O-Phospho-L-homoserine. ATP + L-Homoserine <=> ADP + O-Phospho-L-homoserine (R01771, EC 2.7.1.39). Catalysed by homoserine kinase: CQJ30_16620.
(7) O-Phospho-L-homoserine => L-Cystathionine. Reaction R13363. No gene is listed for this step.
(8) L-Cystathionine => L-Homocysteine. L-Cystathionine + H2O <=> L-Homocysteine + Ammonia + Pyruvate (R01286, EC 4.4.1.13). Catalysed by cysteine-S-conjugate beta-lyase: CQJ30_16980; cysteine-S-conjugate beta-lyase: CQJ30_14765.
(9) L-Homocysteine => L-Methionine. 5-Methyltetrahydrofolate + L-Homocysteine <=> Tetrahydrofolate + L-Methionine (R00946, EC 2.1.1.13). Catalysed by 5-methyltetrahydrofolate--homocysteine methyltransferase: metH (CQJ30_08715); methionine synthase / methylenetetrahydrofolate reductase (NADH): CQJ30_08710.

Cysteine biosynthesis, methionine => cysteine (module M00609, complete in this genome)
(1) L-Methionine => S-Adenosyl-L-methionine. Orthophosphate + Diphosphate + S-Adenosyl-L-methionine <=> ATP + L-Methionine + H2O (R00177, EC 2.5.1.6). Catalysed by S-adenosylmethionine synthetase: CQJ30_14235.
(2) S-Adenosyl-L-methionine <=> S-Adenosyl-L-homocysteine (R10404, EC 2.1.1.-). Catalysed by putative AdoMet-dependent methyltransferase: CQJ30_10415.
(3) S-Adenosyl-L-homocysteine => S-Ribosyl-L-homocysteine. S-Adenosyl-L-homocysteine + H2O <=> S-Ribosyl-L-homocysteine + Adenine (R00194, EC 3.2.2.9). Catalysed by adenosylhomocysteine nucleosidase: CQJ30_12655.
(4) S-Ribosyl-L-homocysteine => L-Homocysteine. S-Ribosyl-L-homocysteine <=> (S)-4,5-Dihydroxypentane-2,3-dione + L-Homocysteine (R01291, EC 4.4.1.21). Catalysed by S-ribosylhomocysteine lyase: CQJ30_10410.
(5) L-Homocysteine => L-Cystathionine. O-Acetyl-L-serine + L-Homocysteine <=> L-Cystathionine + Acetate (R10305, EC 2.5.1.134). Catalysed by cystathionine beta-synthase (O-acetyl-L-serine): CQJ30_10405.
(6) L-Cystathionine <=> L-Cysteine. L-Cystathionine + H2O <=> L-Cysteine + Ammonia + 2-Oxobutanoate (R01001, EC 4.4.1.1). Catalysed by cystathionine gamma-lyase / homocysteine desulfhydrase: CQJ30_10390.

Cysteine biosynthesis, serine => cysteine (module M00021, complete in this genome)
(1) L-Serine <=> O-Acetyl-L-serine. L-Serine + Acetyl-CoA <=> O-Acetyl-L-serine + CoA (R00586, EC 2.3.1.30). Catalysed by serine O-acetyltransferase: cysE (CQJ30_00590).
(2) O-Acetyl-L-serine + Hydrogen sulfide => L-Cysteine. O-Acetyl-L-serine + Hydrogen sulfide <=> L-Cysteine + Acetate (R00897, EC 2.5.1.47). Catalysed by cysteine synthase: cysK (CQJ30_00405).

Further reactions
- S-Adenosyl-L-methionine => S-Adenosylmethioninamine. S-Adenosyl-L-methionine + H+ <=> S-Adenosylmethioninamine + CO2 (R00178, EC 4.1.1.50). Catalysed by S-adenosylmethionine decarboxylase: CQJ30_13470.
- S-Adenosylmethioninamine => 5'-Methylthioadenosine. S-Adenosylmethioninamine + Putrescine <=> 5'-Methylthioadenosine + Spermidine (R01920, EC 2.5.1.16). Catalysed by spermidine synthase: CQJ30_18405.
- 5'-Methylthioadenosine => 5-Methylthio-D-ribose. 5'-Methylthioadenosine + H2O <=> Adenine + 5-Methylthio-D-ribose (R01401, EC 3.2.2.9). Catalysed by adenosylhomocysteine nucleosidase: CQJ30_12655.
- 5'-Methylthioadenosine => S-Methyl-5-thio-D-ribose 1-phosphate. 5'-Methylthioadenosine + Orthophosphate <=> Adenine + S-Methyl-5-thio-D-ribose 1-phosphate (R01402, EC 2.4.2.28). Catalysed by purine-nucleoside/S-methyl-5'-thioadenosine phosphorylase / adenosine deaminase: CQJ30_07870.
- 4-Methylthio-2-oxobutanoic acid <=> L-Methionine. L-Glutamine + 4-Methylthio-2-oxobutanoic acid <=> 2-Oxoglutaramate + L-Methionine (R12507, EC 2.6.1.117). Catalysed by L-glutamine---4-(methylsulfanyl)-2-oxobutanoate aminotransferase: CQJ30_16585.
- L-Methionine => Methanethiol. L-Methionine + H2O <=> Methanethiol + Ammonia + 2-Oxobutanoate (R00654, EC 4.4.1.11). Catalysed by methionine-gamma-lyase: CQJ30_16765.
- Methanethiol => L-Methionine. O-Acetyl-L-homoserine + Methanethiol <=> L-Methionine + Acetate (R00651, EC 2.5.1.49). Catalysed by O-acetylhomoserine (thiol)-lyase: CQJ30_10350.
- L-Homoserine => O-Acetyl-L-homoserine. Acetyl-CoA + L-Homoserine <=> CoA + O-Acetyl-L-homoserine (R01776, EC 2.3.1.31). Catalysed by homoserine O-succinyltransferase/O-acetyltransferase: CQJ30_04890.
- O-Acetyl-L-homoserine => L-Homocysteine. O-Acetyl-L-homoserine + Hydrogen sulfide <=> L-Homocysteine + Acetate (R01287, EC 2.5.1.49). Catalysed by O-acetylhomoserine (thiol)-lyase: CQJ30_10350.
- O-Acetyl-L-homoserine => L-Homocysteine. O-Acetyl-L-homoserine + Thiosulfate + Thioredoxin + H+ <=> L-Homocysteine + Sulfite + Thioredoxin disulfide + Acetate (R02026). Catalysed by cystathionine gamma-synthase: CQJ30_16975; O-acetylhomoserine (thiol)-lyase: CQJ30_10350.
- O-Acetyl-L-homoserine => L-Cystathionine. O-Acetyl-L-homoserine + L-Cysteine <=> L-Cystathionine + Acetate (R03217, EC 2.5.1.48). Catalysed by cystathionine gamma-synthase: CQJ30_16975.
- O-Succinyl-L-homoserine => 2-Oxobutanoate. O-Succinyl-L-homoserine + H2O <=> 2-Oxobutanoate + Succinate + Ammonia (R00999, EC 2.5.1.48). Catalysed by cystathionine gamma-synthase: CQJ30_16975.
- 2-Oxobutanoate <=> (S)-2-Aminobutanoate. (S)-2-Aminobutanoate + 2-Oxoglutarate <=> 2-Oxobutanoate + L-Glutamate (R10991, EC 2.6.1.42). Catalysed by branched-chain amino acid aminotransferase: CQJ30_14280.
- O-Succinyl-L-homoserine => L-Homocysteine. O-Succinyl-L-homoserine + Hydrogen sulfide <=> L-Homocysteine + Succinate (R01288, EC 2.5.1.48). Catalysed by cystathionine gamma-synthase: CQJ30_16975.
- L-Cysteine <=> Pyruvate. L-Cysteine + H2O <=> Hydrogen sulfide + Pyruvate + Ammonia (R00782, EC 4.4.1.1, 4.4.1.13). Catalysed by cysteine-S-conjugate beta-lyase: CQJ30_16980; cysteine-S-conjugate beta-lyase: CQJ30_14765; cystathionine gamma-lyase / homocysteine desulfhydrase: CQJ30_10390.
- 3-Sulfino-L-alanine => 3-Sulfinylpyruvate. 3-Sulfino-L-alanine + 2-Oxoglutarate <=> 3-Sulfinylpyruvate + L-Glutamate (R02619, EC 2.6.1.1). Catalysed by aspartate aminotransferase: CQJ30_11220.
- Mercaptopyruvate => 3-Mercaptolactate. 3-Mercaptolactate + NAD+ <=> Mercaptopyruvate + NADH + H+ (R03104, EC 1.1.1.27). Catalysed by L-lactate dehydrogenase: CQJ30_14875.
- Mercaptopyruvate => Pyruvate. Mercaptopyruvate + Thioredoxin <=> Hydrogen sulfide + Pyruvate + Thioredoxin disulfide (R03105, EC 2.8.1.2). Catalysed by thiosulfate/3-mercaptopyruvate sulfurtransferase: CQJ30_18815.
- L-Cysteine <=> Mercaptopyruvate. L-Cysteine + 2-Oxoglutarate <=> Mercaptopyruvate + Glutamate (R00896, EC 2.6.1.1). Catalysed by aspartate aminotransferase: CQJ30_11220.
- L-Cysteate <=> 3-Sulfopyruvate. L-Cysteate + 2-Oxoglutarate <=> 3-Sulfopyruvate + L-Glutamate (R02433, EC 2.6.1.1). Catalysed by aspartate aminotransferase: CQJ30_11220.
- L-Cystine => Thiocysteine. L-Cystine + H2O <=> Pyruvate + Ammonia + Thiocysteine (R02408, EC 4.4.1.1, 4.4.1.13). Catalysed by cysteine-S-conjugate beta-lyase: CQJ30_16980; cysteine-S-conjugate beta-lyase: CQJ30_14765; cystathionine gamma-lyase / homocysteine desulfhydrase: CQJ30_10390.
- L-Serine => Dehydroalanine. L-Serine <=> Dehydroalanine + H2O (R00590, EC 4.3.1.17). Catalysed by L-serine dehydratase: CQJ30_17155, sdaAA (CQJ30_17160), sdaAB (CQJ30_08060), sdaAA (CQJ30_08065).
- O-Phospho-L-serine <=> 3-Phosphonooxypyruvate. O-Phospho-L-serine + 2-Oxoglutarate <=> 3-Phosphonooxypyruvate + L-Glutamate (R04173, EC 2.6.1.52). Catalysed by phosphoserine aminotransferase: CQJ30_15045.
- 3-Phosphonooxypyruvate <=> 3-Phospho-D-glycerate. 3-Phospho-D-glycerate + NAD+ <=> 3-Phosphonooxypyruvate + NADH + H+ (R01513, EC 1.1.1.95). Catalysed by D-3-phosphoglycerate dehydrogenase / 2-oxoglutarate reductase: CQJ30_14325, CQJ30_15040.
- O-Phospho-L-serine => L-Cysteine. O-Phospho-L-serine + Hydrogen sulfide <=> L-Cysteine + Orthophosphate (R07274, EC 2.5.1.47). Catalysed by cysteine synthase: cysK.
- L-Methionine S-oxide => L-Methionine. L-Methionine + Thioredoxin disulfide + H2O <=> L-Methionine S-oxide + Thioredoxin (R02025, EC 1.8.4.14). Catalysed by L-methionine (R)-S-oxide reductase: CQJ30_13745.
- (2R)-3-Sulfolactate <=> 3-Sulfopyruvate. (2R)-3-Sulfolactate + NAD+ <=> 3-Sulfopyruvate + NADH + H+ (R07136, EC 1.1.1.37). Catalysed by malate dehydrogenase: mdh (CQJ30_13520).

Modules complete in this genome
- Cysteine biosynthesis, serine => cysteine (M00021)
- Methionine biosynthesis, aspartate => homoserine => methionine (M00017)
- Cysteine biosynthesis, methionine => cysteine (M00609)
